# Ribosome - Oenococcus sp. UCMA 16435
KEGG pathway oen03010
Organism: Oenococcus sp. UCMA 16435 (Prokaryotes > Bacteria > Bacilli > Oenococcus)
Derived from the reference map by orthology, which does not show that the pathway is active here.
Class: Genetic Information Processing > Translation

## Genes
DSM07_02660: 16S ribosomal RNA [K01977]
DSM07_08975: 16S ribosomal RNA [K01977]
DSM07_02650: 23S ribosomal RNA [K01980]
DSM07_08985: 23S ribosomal RNA [K01980]
rrf (DSM07_02645): 5S ribosomal RNA [K01985]
rrf (DSM07_08990): 5S ribosomal RNA [K01985]
rpsB (DSM07_01025): 30S ribosomal protein S2 [K02967]
rpsC (DSM07_08700): 30S ribosomal protein S3 [K02982]
rpsD (DSM07_02770): 30S ribosomal protein S4 [K02986]
rpsE (DSM07_08750): 30S ribosomal protein S5 [K02988]
DSM07_05535: 30S ribosomal protein S6 [K02990]
rpsG (DSM07_09285): 30S ribosomal protein S7 [K02992]
rpsH (DSM07_08735): 30S ribosomal protein S8 [K02994]
rpsI (DSM07_08835): 30S ribosomal protein S9 [K02996]
rpsJ (DSM07_08665): 30S ribosomal protein S10 [K02946]
rpsK (DSM07_08790): 30S ribosomal protein S11 [K02948]
rpsL (DSM07_09280): 30S ribosomal protein S12 [K02950]
rpsM (DSM07_08785): 30S ribosomal protein S13 [K02952]
rpsN (DSM07_00700): 30S ribosomal protein S14 [K02954]
rpsO (DSM07_09445): 30S ribosomal protein S15 [K02956]
rpsP (DSM07_01960): 30S ribosomal protein S16 [K02959]
rpsQ (DSM07_08715): 30S ribosomal protein S17 [K02961]
rpsR (DSM07_05545): 30S ribosomal protein S18 [K02963]
rpsS (DSM07_08690): 30S ribosomal protein S19 [K02965]
DSM07_09440: 30S ribosomal protein S20 [K02968]
DSM07_00980: 30S ribosomal protein S21 [K02970]
rplA (DSM07_02895): 50S ribosomal protein L1 [K02863]
rplB (DSM07_08685): 50S ribosomal protein L2 [K02886]
rplC (DSM07_08670): 50S ribosomal protein L3 [K02906]
rplD (DSM07_08675): 50S ribosomal protein L4 [K02926]
rplE (DSM07_08730): 50S ribosomal protein L5 [K02931]
rplF (DSM07_08740): 50S ribosomal protein L6 [K02933]
rplI (DSM07_05555): 50S ribosomal protein L9 [K02939]
DSM07_02890: 50S ribosomal protein L10 [K02864]
rplK (DSM07_02900): 50S ribosomal protein L11 [K02867]
rplL (DSM07_02885): 50S ribosomal protein L7/L12 [K02935]
rplM (DSM07_08830): 50S ribosomal protein L13 [K02871]
rplN (DSM07_08720): 50S ribosomal protein L14 [K02874]
rplO (DSM07_08760): 50S ribosomal protein L15 [K02876]
rplP (DSM07_08705): 50S ribosomal protein L16 [K02878]
rplQ (DSM07_08800): 50S ribosomal protein L17 [K02879]
rplR (DSM07_08745): 50S ribosomal protein L18 [K02881]
rplS (DSM07_01940): 50S ribosomal protein L19 [K02884]
rplT (DSM07_09470): 50S ribosomal protein L20 [K02887]
rplU (DSM07_01105): 50S ribosomal protein L21 [K02888]
rplV (DSM07_08695): 50S ribosomal protein L22 [K02890]
rplW (DSM07_08680): 50S ribosomal protein L23 [K02892]
rplX (DSM07_08725): 50S ribosomal protein L24 [K02895]
rpmA (DSM07_01100): 50S ribosomal protein L27 [K02899]
DSM07_07745: 50S ribosomal protein L28 [K02902]
rpmC (DSM07_08710): 50S ribosomal protein L29 [K02904]
rpmD (DSM07_08755): 50S ribosomal protein L30 [K02907]
DSM07_04990: type B 50S ribosomal protein L31 [K02909]
rpmF (DSM07_02100): 50S ribosomal protein L32 [K02911]
rpmG (DSM07_00705): 50S ribosomal protein L33 [K02913]
rpmH (DSM07_05490): 50S ribosomal protein L34 [K02914]
rpmI (DSM07_09465): 50S ribosomal protein L35 [K02916]
rpmJ (DSM07_08780): 50S ribosomal protein L36 [K02919]
